# Solute transport > carrier-mediated transport > MFS superfamily > DHA-1 family > metal cation transporter (ZIF/TOM-type)

Organism: Arabidopsis thaliana
Source: MapMan bin assignment (Mercator4 X4, Ensembl Plants 39)

Genes assigned to this bin (3):
- ZIFL1 (zinc induced facilitator-like 1)
- ZIFL2 (zinc induced facilitator-like 2)
- ZIF1 (zinc induced facilitator 1)

Identifier: 24.2.2.2.1
Parent bin: Solute transport > carrier-mediated transport > MFS superfamily > DHA-1 family
